Colorectal cancer - Vicugna pacos (alpaca)
KEGG pathway vpc05210
Organism: Vicugna pacos (alpaca) (Eukaryotes > Animals > Mammals > Artiodactyla)
The steps and any description are KEGG's general ones. This genome's genes are matched to them by orthology.
Class: Human Diseases > Cancer: specific types

Interactions and regulation (reference wiring, genes placed by orthology)
- Key: -> activation, -| inhibition, => induced expression, =| repressed expression, --- binding, -+- dissociation, ..> indirect effect, -/- lost interaction, ... state change.
- GSK3B -/- CTNNB1
- CTNNB1 -> TCF7 group (TCF7, TCF7L1, TCF7L2, LEF1)
- TCF7 group => BIRC5; MYC; CCND1
- KRAS -> PIK3CD group (PIK3CD, PIK3CB, PIK3CA, PIK3R1, PIK3R3, PIK3R2); BRAF/RAF1/ARAF; RALGDS
- PIK3CD group -> AKT1/AKT3/AKT2
- AKT1/AKT3/AKT2 phosphorylates GSK3B, BAD and CASP9
- BRAF/RAF1/ARAF phosphorylates MAP2K1/MAP2K2
- MAP2K1/MAP2K2 phosphorylates MAPK1/MAPK3
- MAPK1/MAPK3 phosphorylates JUN, FOS and MYC
- MYC => CCND1
- FOS => CCND1
- JUN => CCND1
- RALGDS -> RALA/RALB
- RALA/RALB -> RAC1 group (RAC1, RAC2, RAC3, RHOA)
- RAC1 group -> MAPK8/MAPK10/MAPK9
- the complex of TGFBR1 + TGFBR2 -/- SMAD2/SMAD3
- SMAD2/SMAD3 --- SMAD4
- CASP3 -> DCC
- DCC -/- the complex of CASP9 + APPL1
- the complex of CASP9 + APPL1 -/- CASP3
- BAX -| BCL2
- EGF -> EGFR
- EGFR -> GRB2
- EGFR -> PIK3CD group (indirect effect)
- GRB2 -> SOS2/SOS1
- SOS2/SOS1 -> HRAS/KRAS/NRAS
- HRAS/KRAS/NRAS -> BRAF/RAF1/ARAF
- BRAF/RAF1/ARAF -> MAP2K1/MAP2K2 (phosphorylation)
- MAP2K1/MAP2K2 -> MAPK1/MAPK3 (phosphorylation)
- PIK3CD group -> Phosphatidylinositol-3,4,5-trisphosphate
- Phosphatidylinositol-3,4,5-trisphosphate -> AKT1/AKT3/AKT2
- AKT1/AKT3/AKT2 -> MTOR
- MTOR -> RPS6KB1/RPS6KB2
- PMAIP1 -| BCL2
- BCL2L11 -| BCL2
- BAD -| BCL2
- BBC3 -| BCL2
- TP53 -/- CDKN1A; GADD45A/GADD45B/GADD45G; BAX; BAK1; DDB2; POLK
- TGFA -> EGFR
- EREG -> EGFR
- AREG -> EGFR

Genes
- PIK3CD (102524821): phosphatidylinositol 4,5-bisphosphate 3-kinase catalytic subunit delta isoform [K00922; EC 2.7.1.153]
- PIK3CB (102540289): phosphatidylinositol 4,5-bisphosphate 3-kinase catalytic subunit beta isoform [K00922; EC 2.7.1.153]
- PIK3CA (102543068): phosphatidylinositol 4,5-bisphosphate 3-kinase catalytic subunit alpha isoform [K00922; EC 2.7.1.153]
- APC (102536812): adenomatosis polyposis coli protein [K02085]
- CTNNB1 (102544568): catenin beta-1 [K02105]
- AXIN1 (102533258): axin 1 [K02157]
- BAD (102538813): bcl2-associated agonist of cell death isoform X2 [K02158]
- BAX (102543566): apoptosis regulator BAX isoform X1 [K02159]
- BCL2 (102538080): apoptosis regulator Bcl-2 [K02161]
- CASP3 (102541258): caspase-3 [K02187; EC 3.4.22.56]
- TCF7 (102537589): LOW QUALITY PROTEIN: transcription factor 7 [K02620]
- PIK3R1 (102532395): phosphatidylinositol 3-kinase regulatory subunit alpha isoform X1 [K02649]
- PIK3R3 (102536225): phosphoinositide-3-kinase regulatory subunit alpha/beta/delta [K02649]
- PIK3R2 (102536302): phosphatidylinositol 3-kinase regulatory subunit beta [K02649]
- HRAS (102525363): GTPase HRas isoform X1 [K02833]
- GSK3B (102539918): glycogen synthase kinase-3 beta isoform X1 [K03083; EC 2.7.11.26]
- SOS2 (102541429): son of sevenless homolog 2 [K03099]
- SOS1 (102543818): son of sevenless homolog 1 isoform X1 [K03099]
- POLK (102543754): DNA polymerase kappa isoform X1 [K03511; EC 2.7.7.7]
- EGF (102537002): pro-epidermal growth factor isoform X1 [K04357]
- EGFR (102538051): LOW QUALITY PROTEIN: epidermal growth factor receptor [K04361; EC 2.7.10.1]
- GRB2 (102532895): growth factor receptor-bound protein 2 [K04364]
- BRAF (102528789): serine/threonine-protein kinase B-raf isoform X1 [K04365; EC 2.7.11.1]
- RAF1 (102543308): RAF proto-oncogene serine/threonine-protein kinase isoform X1 [K04366; EC 2.7.11.1]
- MAP2K1 (102530118): dual specificity mitogen-activated protein kinase kinase 1 [K04368; EC 2.7.12.2]
- MAP2K2 (102534668): dual specificity mitogen-activated protein kinase kinase 2 [K04369; EC 2.7.12.2]
- MAPK1 (102528720): mitogen-activated protein kinase 1 [K04371; EC 2.7.11.24]
- MAPK3 (102536713): mitogen-activated protein kinase 3 [K04371; EC 2.7.11.24]
- MYC (102541072): myc proto-oncogene protein [K04377]
- FOS (102533186): proto-oncogene c-Fos [K04379]
- AXIN2 (102543097): axin 2 [K04385]
- TGFBR2 (102529547): TGF-beta receptor type-2 isoform X1 [K04388; EC 2.7.11.30]
- RAC1 (102543993): ras-related C3 botulinum toxin substrate 1 isoform X1 [K04392]
- CASP9 (116282869): caspase-9-like [K04399; EC 3.4.22.62]
- GADD45A (102529235): growth arrest and DNA damage-inducible protein GADD45 alpha isoform X1 [K04402]
- GADD45B (102540823): growth arrest and DNA damage-inducible protein GADD45 beta [K04402]
- GADD45G (102544589): growth arrest and DNA damage-inducible protein GADD45 gamma-like [K04402]
- MAPK8 (102528221): mitogen-activated protein kinase 8 isoform X1 [K04440; EC 2.7.11.24]
- MAPK10 (102539859): mitogen-activated protein kinase 10 [K04440; EC 2.7.11.24]
- MAPK9 (102543430): mitogen-activated protein kinase 9 isoform X1 [K04440; EC 2.7.11.24]
- JUN (102541687): LOW QUALITY PROTEIN: transcription factor AP-1 [K04448]
- TP53 (102530959): cellular tumor antigen p53 [K04451]
- AKT1 (102526860): RAC-alpha serine/threonine-protein kinase isoform X1 [K04456; EC 2.7.11.1]
- AKT3 (102542031): RAC-gamma serine/threonine-protein kinase isoform X1 [K04456; EC 2.7.11.1]
- AKT2 (102546009): RAC-beta serine/threonine-protein kinase isoform X1 [K04456; EC 2.7.11.1]
- TCF7L1 (102525926): transcription factor 7-like 1 [K04490]
- TCF7L2 (102525508): transcription factor 7-like 2 isoform X3 [K04491]
- LEF1 (102541243): lymphoid enhancer-binding factor 1 isoform X4 [K04492]
- SMAD2 (102538474): mothers against decapentaplegic homolog 2 isoform X1 [K04500]
- SMAD4 (102532183): mothers against decapentaplegic homolog 4 [K04501]
- CCND1 (102529872): G1/S-specific cyclin-D1 [K04503]
- RHOA (102534196): transforming protein RhoA [K04513]
- TGFBR1 (102526363): TGF-beta receptor type-1 isoform X1 [K04674; EC 2.7.11.30]
- RPS6KB1 (102538050): ribosomal protein S6 kinase beta-1 isoform X1 [K04688; EC 2.7.11.1]
- RPS6KB2 (102544969): ribosomal protein S6 kinase beta-2 [K04688; EC 2.7.11.1]
- CDKN1A (102538980): cyclin-dependent kinase inhibitor 1 isoform X2 [K06625]
- DCC (102531706): deleted in colorectal carcinoma [K06765]
- MTOR (102529880): LOW QUALITY PROTEIN: serine/threonine-protein kinase mTOR [K07203; EC 2.7.11.1]
- KRAS (102529990): GTPase KRas isoform X2 [K07827]
- NRAS (102534785): GTPase NRas [K07828]
- RALA (102542835): ras-related protein Ral-A [K07834]
- RALB (102532874): ras-related protein Ral-B [K07835]
- RAC2 (102541733): ras-related C3 botulinum toxin substrate 2 isoform X1 [K07860]
- RAC3 (102545613): ras-related C3 botulinum toxin substrate 3 isoform X1 [K07861]
- BIRC5 (102543682): baculoviral IAP repeat-containing protein 5 [K08731]
- RALGDS (102528835): ral guanine nucleotide dissociation stimulator isoform X1 [K08732]
- APPL1 (102543824): DCC-interacting protein 13-alpha isoform X1 [K08733]
- MLH1 (102535714): DNA mismatch repair protein Mlh1 isoform X2 [K08734]
- MSH2 (102530680): DNA mismatch repair protein Msh2 [K08735]
- MSH3 (102544446): DNA mismatch repair protein Msh3 isoform X3 [K08736]
- MSH6 (102529462): DNA mismatch repair protein Msh6 [K08737]
- 102534683: cytochrome c, testis-specific [K08738]
- CYCS (102535382): cytochrome c [K08738]
- TGFA (102525265): protransforming growth factor alpha [K08774]
- ARAF (102529339): serine/threonine-protein kinase A-Raf isoform X1 [K08845; EC 2.7.11.1]
- AREG (102534368): amphiregulin [K09782]
- EREG (102538529): proepiregulin [K09784]
- PMAIP1 (102545461): phorbol-12-myristate-13-acetate-induced protein 1 [K10131]
- BBC3 (102535421): Bcl-2-binding component 3 [K10132]
- DDB2 (102532209): DNA damage-binding protein 2 isoform X7 [K10140]
- TGFB1 (102539136): transforming growth factor beta-1 proprotein precursor [K13375]
- TGFB2 (102543548): transforming growth factor beta-2 proprotein isoform X1 [K13376]
- TGFB3 (102534848): transforming growth factor beta-3 proprotein [K13377]
- BAK1 (102528494): bcl-2 homologous antagonist/killer isoform X1 [K14021]
- BCL2L11 (102532351): bcl-2-like protein 11 isoform X1 [K16341]
- SMAD3 (102531396): mothers against decapentaplegic homolog 3 [K23605]
